# Valine, leucine and isoleucine degradation - Thiocystis violascens
KEGG pathway tvi00280
Organism: Thiocystis violascens (Prokaryotes > Bacteria > other Gammaproteobacteria > Thiocystis)
Genes are placed on KEGG's reference pathway by orthology. The organism may not use every step.
Class: Metabolism > Amino acid metabolism

## Reactions
L-Leucine <=> 4-Methyl-2-oxopentanoate. L-Leucine + 2-Oxoglutarate <=> 4-Methyl-2-oxopentanoate + L-Glutamate (R01090, EC 2.6.1.42). Catalysed by branched-chain amino acid aminotransferase: Thivi_0737.
Enzyme N6-(dihydrolipoyl)lysine => Enzyme N6-(lipoyl)lysine. Enzyme N6-(dihydrolipoyl)lysine + NAD+ <=> Enzyme N6-(lipoyl)lysine + NADH + H+ (R07618, EC 1.8.1.4). Catalysed by dihydrolipoyl dehydrogenase: Thivi_0001, Thivi_3404.
Acetyl-CoA <=> Acetoacetyl-CoA. 2 Acetyl-CoA <=> CoA + Acetoacetyl-CoA (R00238, EC 2.3.1.9). Catalysed by acetyl-CoA C-acetyltransferase: Thivi_3439.
(S)-3-Hydroxyisobutyrate <=> (S)-Methylmalonate semialdehyde. (S)-3-Hydroxyisobutyrate + NAD+ <=> (S)-Methylmalonate semialdehyde + NADH + H+ (R05066, EC 1.1.1.31). Catalysed by 3-hydroxyisobutyrate dehydrogenase: Thivi_3087.
L-Valine <=> 3-Methyl-2-oxobutanoic acid. L-Valine + 2-Oxoglutarate <=> 3-Methyl-2-oxobutanoic acid + L-Glutamate (R01214, EC 2.6.1.42). Catalysed by branched-chain amino acid aminotransferase: Thivi_0737.
L-Isoleucine <=> (S)-3-Methyl-2-oxopentanoic acid. L-Isoleucine + 2-Oxoglutarate <=> (S)-3-Methyl-2-oxopentanoic acid + L-Glutamate (R02199, EC 2.6.1.42). Catalysed by branched-chain amino acid aminotransferase: Thivi_0737.
